Organism: Utricularia gibba
Source: MapMan bin assignment (PLAZA 5.0)

Genes assigned to this bin (1):
- unitig_21.g20795

MapMan bin: Chromatin organisation > DNA methylation > RNA-directed DNA methylation (RdDM) pathway > DNA methylation accessory complex (DDR) > component DRD1
Identifier: 12.5.1.14.1
Parent bin: Chromatin organisation > DNA methylation > RNA-directed DNA methylation (RdDM) pathway > DNA methylation accessory complex (DDR)
